MapMan bin: RNA biosynthesis > RNA polymerase II-dependent transcription > transcription elongation > PAF1C transcription initiation and elongation complex
Species: Oryza alta
Database: MapMan bin assignment (PLAZA 5.0)
Identifier: 15.3.5.1
Parent bin: RNA biosynthesis > RNA polymerase II-dependent transcription > transcription elongation
Child terms with annotated genes: RNA biosynthesis > RNA polymerase II-dependent transcription > transcription elongation > PAF1C transcription initiation and elongation complex > component ELF7/PAF1 (2); RNA biosynthesis > RNA polymerase II-dependent transcription > transcription elongation > PAF1C transcription initiation and elongation complex > component VIP4/LEO1 (4); RNA biosynthesis > RNA polymerase II-dependent transcription > transcription elongation > PAF1C transcription initiation and elongation complex > component VIP5/RTF1 (2); RNA biosynthesis > RNA polymerase II-dependent transcription > transcription elongation > PAF1C transcription initiation and elongation complex > component VIP6/CTR9 (2); RNA biosynthesis > RNA polymerase II-dependent transcription > transcription elongation > PAF1C transcription initiation and elongation complex > component CDC73/PHP (2); RNA biosynthesis > RNA polymerase II-dependent transcription > transcription elongation > PAF1C transcription initiation and elongation complex > component VIP3/SKI8 (2)

RNA biosynthesis > RNA polymerase II-dependent transcription > transcription elongation > PAF1C transcription initiation and elongation complex > component ELF7/PAF1 (2):
GWHGAZTO046785 GWHGAZTO093619

RNA biosynthesis > RNA polymerase II-dependent transcription > transcription elongation > PAF1C transcription initiation and elongation complex > component VIP4/LEO1 (4):
GWHGAZTO026756, GWHGAZTO041731, GWHGAZTO076648, GWHGAZTO089457

RNA biosynthesis > RNA polymerase II-dependent transcription > transcription elongation > PAF1C transcription initiation and elongation complex > component VIP5/RTF1 (2):
- GWHGAZTO015317
- GWHGAZTO067201

RNA biosynthesis > RNA polymerase II-dependent transcription > transcription elongation > PAF1C transcription initiation and elongation complex > component VIP6/CTR9 (2):
GWHGAZTO043790 GWHGAZTO091345

RNA biosynthesis > RNA polymerase II-dependent transcription > transcription elongation > PAF1C transcription initiation and elongation complex > component CDC73/PHP (2):
GWHGAZTO025876, GWHGAZTO075823

RNA biosynthesis > RNA polymerase II-dependent transcription > transcription elongation > PAF1C transcription initiation and elongation complex > component VIP3/SKI8 (2):
GWHGAZTO012996, GWHGAZTO065014
